A KEGG organism pathway
Organism: Opitutus terrae (Prokaryotes > Bacteria > Verrucomicrobiota > Opitutus)
Projected from a reference pathway through KEGG orthologs, so not all of it need apply to this organism.

## Reactions
* 5-Oxoproline => L-Glutamate. ATP + 5-Oxoproline + 2 H2O <=> ADP + Orthophosphate + L-Glutamate (R00251, EC 3.5.2.9). Catalysed by 5-oxoprolinase (ATP-hydrolysing) subunit A: Oter_2827.
* Glutathione => Cys-Gly + L-Glutamate. Glutathione + H2O <=> Cys-Gly + L-Glutamate (R00494, EC 3.4.19.13). Catalysed by gamma-glutamyltranspeptidase / glutathione hydrolase: Oter_3042.
* Glutathione + L-Amino acid => (5-L-Glutamyl)-L-amino acid + Cys-Gly. Glutathione + L-Amino acid <=> Cys-Gly + (5-L-Glutamyl)-L-amino acid (R01262, EC 2.3.2.2). Catalysed by gamma-glutamyltranspeptidase / glutathione hydrolase: Oter_3042.
* R-S-Glutathione => R-S-Cysteinylglycine + L-Glutamate. R-S-Glutathione + H2O <=> R-S-Cysteinylglycine + L-Glutamate (R03916, EC 2.3.2.2). Catalysed by gamma-glutamyltranspeptidase / glutathione hydrolase: Oter_3042.
* NADP+ => NADPH. Isocitrate + NADP+ <=> 2-Oxoglutarate + CO2 + NADPH + H+ (R00267, EC 1.1.1.42). Catalysed by isocitrate dehydrogenase: Oter_3132.
* NADP+ => NADPH. 6-Phospho-D-gluconate + NADP+ <=> D-Ribulose 5-phosphate + CO2 + NADPH + H+ (R01528, EC 1.1.1.44). Catalysed by 6-phosphogluconate dehydrogenase: Oter_0758.
* NADP+ => NADPH. beta-D-Glucose 6-phosphate + NADP+ <=> D-Glucono-1,5-lactone 6-phosphate + NADPH + H+ (R02736, EC 1.1.1.363, 1.1.1.49). Catalysed by glucose-6-phosphate 1-dehydrogenase: Oter_3908.
* L-Ornithine => Putrescine. L-Ornithine <=> Putrescine + CO2 (R00670, EC 4.1.1.17). Catalysed by ornithine decarboxylase: Oter_0693.
* Putrescine => Spermidine. S-Adenosylmethioninamine + Putrescine <=> 5'-Methylthioadenosine + Spermidine (R01920, EC 2.5.1.16). Catalysed by spermidine synthase: Oter_3030.
* Cadaverine => Aminopropylcadaverine. S-Adenosylmethioninamine + Cadaverine <=> 5'-Methylthioadenosine + Aminopropylcadaverine (R08359, EC 2.5.1.16). Catalysed by spermidine synthase: Oter_3030.

This pathway is Glutathione metabolism - Opitutus terrae.
KEGG pathway ote00480
Class: Metabolism > Metabolism of other amino acids
